A KEGG organism pathway
Organism: Pseudomonas anuradhapurensis (Prokaryotes > Bacteria > other Gammaproteobacteria > Pseudomonas)
The steps and any description are KEGG's general ones. This genome's genes are matched to them by orthology.

## Reactions
4-Methylcatechol => 3-Methyl-cis,cis-hexadienedioate. 4-Methylcatechol + Oxygen <=> 3-Methyl-cis,cis-hexadienedioate (R05299, EC 1.13.11.1). Catalysed by catechol 1,2-dioxygenase: catA (HU763_012305), catA (HU763_014265).
3-Methyl-cis,cis-hexadienedioate => 4-Methylmuconolactone. 4-Methylmuconolactone <=> 3-Methyl-cis,cis-hexadienedioate (R05300, EC 5.5.1.1). Catalysed by muconate cycloisomerase: HU763_014275.
3-Methyl-cis,cis-hexadienedioate <=> 3-Methylmuconolactone (R09229, EC 5.5.1.1). Catalysed by muconate cycloisomerase: HU763_014275.

The pathway described above: Toluene degradation - Pseudomonas anuradhapurensis
KEGG pathway panh00623
Class: Metabolism > Xenobiotics biodegradation and metabolism
